Clusters of the STRING functional association network
Organism: Bacillus inaquosorum

Mixed, incl. RpiR-like, SIS domain, and Peptidoglycan turnover: AMA50893.1, AMA50894.1, AMA50895.1, AMA50897.1, AMA50899.1, AMA50900.1
Mixed, incl. ABC transporter substrate-binding protein PnrA-like, and ABC transporter, permease: AMA51716.1, AMA51717.1, AMA51718.1, AMA51736.1, AMA51817.1, AMA51818.1, AMA51820.1, AMA51821.1, AMA51885.1, AMA52372.1, AMA53665.1, AMA53666.1, AMA53667.1, AMA53668.1, AMA54528.1
ABC transporter substrate-binding protein PnrA-like, and ABC transporter, permease: AMA51820.1, AMA51821.1, AMA53665.1, AMA53666.1, AMA53667.1, AMA53668.1
Mixed, incl. IDEAL domain, and 3-tRNA processing endoribonuclease activity: AMA51716.1, AMA51717.1, AMA51718.1, AMA51736.1, AMA51885.1
Mixed, incl. Aldo/keto reductase family, and ThiF family: AMA51892.1, AMA51893.1, AMA51894.1, mciZ, AMA52889.1, AMA53156.1, AMA53157.1, AMA53170.1, AMA53171.1, AMA53229.1, AMA53232.1, AMA54493.1, AMA54792.1, AMA54494.1
Aldo/keto reductase family, and Sigma-70, region 4: mciZ, AMA52889.1, AMA53156.1, AMA53157.1, AMA53170.1, AMA53171.1
Mixed, incl. ThiF family, and Aminoacyl-tRNA editing domain: AMA51892.1, AMA51893.1, AMA51894.1, AMA53229.1, AMA53232.1
Mostly uncharacterized, incl. Phosphoribosylanthranilate isomerase activity, and Uncharacterised protein family (UPF0715): AN935_09075, AMA52429.1, AMA52430.1, AMA52431.1, AMA52432.1, AN935_09920, AN935_09930, AMA52584.1, AMA52585.1, AMA54707.1, AMA52586.1, AMA52587.1
Mixed, incl. Phosphoribosylanthranilate isomerase activity, and Nitrogen metabolism: AMA52431.1, AMA52432.1, AMA52585.1, AMA54707.1, AMA52586.1
Domain of unknown function (DUF4901), and Domain of unknown function (DUF4352): AMA50993.1, AMA50994.1, AMA50995.1, AMA52165.1, AMA52575.1
Mixed, incl. Tetratricopeptide repeat, and Protein of unknown function DUF4944: AMA52556.1, AMA52558.1, AMA52559.1, AMA52560.1, AMA54704.1
Mostly uncharacterized, incl. Aminopeptidase activity: AMA53278.1, AMA53279.1, AMA53280.1, AMA53281.1, AMA53282.1, AMA53283.1
Mixed, incl. Ammonia-lyase activity, and Unsaturated fatty acid metabolic process: AMA51421.1, AMA52274.1, sdaAA, AMA52572.1, ilvA, metAA, dsdA, AMA53395.1, AMA53431.1, AMA53850.1, AMA53967.1, glxA
Unsaturated fatty acid metabolic process, and Thiazole synthase activity: AMA51421.1, AMA53395.1, AMA53431.1, AMA53850.1, AMA53967.1
Mostly uncharacterized, incl. Arginine biosynthesis: AN935_19855, AMA54425.1, AMA54788.1, AMA54429.1, AMA54430.1, AMA54431.1
Uncharacterized: AMA54790.1, AMA54437.1, AMA54438.1, AMA54439.1, AMA54440.1
L-serine ammonia-lyase activity, and De novo L-methionine biosynthetic process: AMA52274.1, sdaAA, ilvA, metAA, dsdA
Nucleoside monophosphate metabolic process, and Pyrimidine metabolism: guaB, AMA50739.1, AMA50740.1, tmk, hpt, purT, AMA51202.1, guaA, purE, purK, purB, purC, purS, purQ, purL, purF, purM, purN, purH, purD, AMA51350.1, cpdB, AMA51614.1, ade, pyrR, AMA52239.1, pyrB, pyrC, carA-2, carB-2, pyrK, pyrD, pyrF, pyrE, gmk, pyrH, AMA52413.1, nrdE, AMA52415.1, AMA52416.1, AN935_09165, thyA, deoD, xpt, AMA52788.1, cmk, AMA52874.1, AMA53054.1, AMA53083.1, udk, apt, AMA53519.1, AMA53721.1, AMA53743.1, AMA53749.1, upp, tdk, pyrG, deoA, purA
Ribonucleoside monophosphate biosynthetic process, and 5-Nucleotidase/apyrase: guaB, hpt, purT, guaA, purE, purK, purB, purC, purS, purQ, purL, purF, purM, purN, purH, purD, AMA51350.1, cpdB, AMA51614.1, ade, pyrR, AMA52239.1, pyrB, pyrC, carA-2, carB-2, pyrK, pyrD, pyrF, pyrE, pyrH, deoD, xpt, AMA52874.1, AMA53054.1, udk, apt, AMA53519.1, AMA53721.1, AMA53743.1, AMA53749.1, upp, deoA, purA
Ribonucleoside monophosphate biosynthetic process: guaB, purT, guaA, purE, purK, purB, purC, purS, purQ, purL, purF, purM, purN, purH, purD, AMA51614.1, pyrR, AMA52239.1, pyrB, pyrC, carA-2, carB-2, pyrK, pyrD, pyrF, pyrE, xpt, AMA53519.1, AMA53721.1, AMA53749.1, purA
Purine biosynthesis: guaB, purT, guaA, purE, purK, purB, purC, purS, purQ, purL, purF, purM, purN, purH, purD, AMA51614.1, xpt, AMA53721.1, purA
De novo IMP biosynthetic process: purE, purK, purC, purF, purM, purN, purH, purD
Mixed, incl. Antibiotic biosynthetic process, and CoA-ligase activity: AMA54631.1, AMA50901.1, AMA51066.1, AMA51067.1, AMA51068.1, ffp, AMA51133.1, AMA51183.1, AMA51359.1, AMA51360.1, AMA51361.1, AMA51362.1, AMA51363.1, AMA51364.1, AMA51365.1, AMA51366.1, AMA51367.1, AMA51368.1, AMA51370.1, AMA51371.1, AMA51372.1, AMA51651.1, AMA51663.1, AMA51721.1, AMA51731.1, AMA51907.1, AMA51908.1, AMA52501.1, mycB, AMA52521.1, AMA52686.1, AMA52842.1, AMA52843.1, AMA52844.1, AMA52845.1, AMA52846.1, AMA52847.1, AMA52848.1, AMA52849.1, AMA52850.1, AMA52851.1, AMA52852.1, AMA52853.1, AMA52854.1, AN935_11470, AMA53380.1, AMA53703.1, AMA53771.1, AMA54628.1, AMA54629.1
GMP biosynthesis, and Cell wall: guaB, guaA, AMA51614.1, xpt, AMA53721.1
Mixed, incl. Condensation domain, and AMP-binding enzyme, C-terminal domain: AMA54631.1, AMA50901.1, AMA51066.1, AMA51067.1, AMA51068.1, ffp, AMA51133.1, AMA51183.1, AMA51359.1, AMA51360.1, AMA51361.1, AMA51362.1, AMA51363.1, AMA51364.1, AMA51365.1, AMA51366.1, AMA51367.1, AMA51368.1, AMA51370.1, AMA51371.1, AMA51372.1, AMA51651.1, AMA51663.1, AMA51721.1, AMA51731.1, AMA51907.1, AMA51908.1, AMA52501.1, mycB, AMA52521.1, AMA52686.1, AMA52842.1, AMA52850.1, AN935_11470, AMA53380.1, AMA53703.1, AMA53771.1, AMA54628.1, AMA54629.1
Mixed, incl. Condensation domain, and AMP-binding enzyme, C-terminal domain: AMA54631.1, AMA50901.1, AMA51066.1, AMA51067.1, AMA51068.1, ffp, AMA51133.1, AMA51359.1, AMA51360.1, AMA51361.1, AMA51362.1, AMA51363.1, AMA51364.1, AMA51365.1, AMA51366.1, AMA51368.1, AMA51370.1, AMA51371.1, AMA51372.1, AMA51721.1, AMA51731.1, AMA51907.1, AMA51908.1, AMA52501.1, mycB, AMA52521.1, AMA52842.1, AMA52850.1, AN935_11470, AMA53380.1, AMA53703.1, AMA54628.1, AMA54629.1
De novo UMP biosynthetic process: pyrB, pyrC, carA-2, carB-2, pyrK, pyrD, pyrF, pyrE
Condensation domain, and Fatty acid ligase activity: AMA54631.1, AMA50901.1, AMA51066.1, AMA51067.1, AMA51068.1, ffp, AMA51133.1, AMA51362.1, AMA51368.1, AMA51370.1, AMA51371.1, AMA51721.1, AMA51731.1, AMA52501.1, mycB, AMA52521.1, AMA52842.1, AMA52850.1, AN935_11470, AMA53380.1, AMA53703.1, AMA54628.1, AMA54629.1
Mixed, incl. Nucleotide salvage, and Adenine deaminase: hpt, AMA51350.1, cpdB, ade, pyrH, deoD, AMA52874.1, AMA53054.1, udk, apt, AMA53743.1, upp, deoA
5-Nucleotidase/apyrase, and Phosphorylase superfamily: cpdB, deoD, AMA52874.1, AMA53054.1, AMA53743.1, deoA
Deoxyribonucleotide biosynthetic process, and Nucleobase-containing compound kinase activity: AMA50739.1, AMA50740.1, tmk, AMA51202.1, gmk, AMA52413.1, nrdE, AMA52415.1, AMA52416.1, AN935_09165, thyA, AMA52788.1, cmk, AMA53083.1, tdk, pyrG
Phosphopantetheine binding, and Beta-ketoacyl synthase: AMA50901.1, AMA51066.1, AMA51067.1, AMA51068.1, AMA51362.1, AMA51368.1, AMA51370.1, AMA51371.1, AMA52501.1, mycB, AMA52521.1, AMA52842.1, AMA52850.1, AN935_11470, AMA53703.1, AMA54628.1, AMA54629.1
Pyrimidine deoxyribonucleotide biosynthetic process, and Deoxynucleoside kinase activity: tmk, AN935_09165, thyA, AMA53083.1, tdk
Mixed, incl. Ribonucleoside-diphosphate reductase complex, and CTP metabolic process: gmk, AMA52413.1, nrdE, AMA52415.1, AMA52416.1, AMA52788.1, pyrG
Purine nucleobase metabolic process: AMA52007.1, allB, AMA53747.1, AMA53748.1, AMA53750.1, AMA53751.1, AMA53754.1, AMA53755.1, AMA53756.1, AMA53757.1, AMA53758.1, AMA53760.1, AMA54147.1
Allantoin metabolic process, and Purine metabolism: allB, AMA53747.1, AMA53748.1, AMA53750.1, AMA53751.1, AMA53760.1
Phosphopantetheine binding: AMA50901.1, AMA51066.1, AMA51067.1, AMA51370.1, AMA51371.1, AMA52501.1, mycB, AMA52521.1, AMA52850.1, AN935_11470, AMA54629.1
Hypoxanthine catabolic process: AMA53754.1, AMA53755.1, AMA53756.1, AMA53757.1, AMA53758.1
Mixed, incl. Asp/Glu racemase, and Inosine triphosphate pyrophosphatase-like: AMA53359.1, AMA53360.1, murI, AMA53364.1, AMA53370.1
Mixed, incl. Pyridine nucleotide biosynthetic process, and Pantothenate and CoA biosynthesis: AMA50742.1, coaX, nadE, cobB, ppnK, AMA52135.1, coaD, AMA52202.1, AMA52260.1, cinA, AMA52708.1, AMA52749.1, AMA52753.1, AMA52754.1, panD, panC, panB, birA, cca, mgsA, AMA52765.1, AMA52766.1, coaA, nadD, AMA53104.1, AMA54741.1, AMA53256.1, nadA, AMA53259.1, AMA53260.1, AMA53262.1, coaE, ppnK-2, AMA53686.1
